EMBL GEMs Andreesenia angusta DSM 1989: Anaplerotic Reactions
Organism: Andreesenia angusta DSM 1989
4 reactions and 4 genes.
The model file names no subsystems; reactions are grouped by the subsystem or pathway that their identifiers have in BiGG, VMH, KEGG or MetaCyc, so a group may be only a fragment of its pathway.

- L-Malate + NAD+ => CO2 + NADH + Pyruvate in the cytosol. Malic enzyme (NAD) (EC 1.1.1.39), encoded by WP_071064425.1.
- L-Malate + NADP+ => CO2 + NADPH + Pyruvate in the cytosol. Malic enzyme (NADP) (EC 1.1.1.40), encoded by WP_071064425.1.
- H2O + Diphosphate => H+ + 2 Phosphate in the cytosol. Inorganic diphosphatase (EC 3.6.1.1), encoded by WP_071061834.1 or WP_071062575.1 or WP_071063381.1.
- H2O + Inorganic triphosphate => H+ + Phosphate + Diphosphate in the cytosol. Inorganic triphosphatase (EC 3.6.1.25), encoded by WP_071061834.1 or WP_071062575.1.

Genes: WP_071064425.1, WP_071061834.1, WP_071062575.1, WP_071063381.1